Fatty acid biosynthesis in Sulfuricaulis limicola

Class: Lipid metabolism. Proteins placed by automatic annotation (unreviewed entries).

Member: enoyl-[acyl-carrier-protein] reductase (NADH) (EC 1.3.1.9). Genes: SCL_1866 (A0A1B4XH72)
  a 2,3-saturated acyl-[ACP] + NAD(+) = a (2E)-enoyl-[ACP] + NADH + H(+) [RHEA:10240]
Member: beta-ketoacyl-[acyl-carrier-protein] synthase III (EC 2.3.1.180). Genes: fabH (SCL_1368, A0A1B4XFV6)
  malonyl-[ACP] + acetyl-CoA + H(+) = 3-oxobutanoyl-[ACP] + CO2 + CoA [RHEA:12080]
Member: 3-oxoacyl-[acyl-carrier-protein] reductase (EC 1.1.1.100). Genes: SCL_1370 (A0A1B4XFU7)
  a (3R)-hydroxyacyl-[ACP] + NADP(+) = a 3-oxoacyl-[ACP] + NADPH + H(+) [RHEA:17397]
Member: beta-ketoacyl-[acyl-carrier-protein] synthase I (EC 2.3.1.41); beta-ketoacyl-[acyl-carrier-protein] synthase II (EC 2.3.1.179). Genes: SCL_1372 (A0A1B4XFV7)
  a fatty acyl-[ACP] + malonyl-[ACP] + H(+) = a 3-oxoacyl-[ACP] + holo-[ACP] + CO2 [RHEA:22836]
  (9Z)-hexadecenoyl-[ACP] + malonyl-[ACP] + H(+) = 3-oxo-(11Z)-octadecenoyl-[ACP] + holo-[ACP] + CO2 [RHEA:55040]
Other members. Genes: acpP (SCL_1371, A0A1B4XFV3), acpP (SCL_1475, A0A1B4XG60), SCL_2712 (A0A1B4XJK5)
